Pentose phosphate pathway in Candidatus Vallotia cooleyia

Genome GCF_020541305.1 (Betaproteobacteria); 6 of 8 orthologous groups present.

- Zwf, Glucose-6-phosphate dehydrogenase (COG0364; EC 1.1.1.49): GJV44_RS03300 (WP_226806328.1, 485 aa)
  D-glucose 6-phosphate + NADP(+) = 6-phospho-D-glucono-1,5-lactone + NADPH + H(+)
- Pgl, 6-phosphogluconolactonase (COG0363; EC 3.1.1.31): GJV44_RS03295 (WP_226806327.1, 229 aa)
  6-phospho-D-glucono-1,5-lactone + H2O = 6-phospho-D-gluconate + H(+)
- Rpe, Ribulose-5-phosphate 3-epimerase (COG0036; EC 5.1.3.1): GJV44_RS02290 (WP_226806105.1, 227 aa)
  D-ribulose 5-phosphate = D-xylulose 5-phosphate
- RpiA, Ribose 5-phosphate isomerase A (COG0120; EC 5.3.1.6): GJV44_RS00615 (WP_226806589.1, 239 aa)
  aldehydo-D-ribose 5-phosphate = D-ribulose 5-phosphate
- TktA, Transketolase (COG0021; EC 2.2.1.1): GJV44_RS02020 (WP_226806822.1, 677 aa)
  D-sedoheptulose 7-phosphate + D-glyceraldehyde 3-phosphate = aldehydo-D-ribose 5-phosphate + D-xylulose 5-phosphate
- TalB, Transaldolase (COG0176; EC 2.2.1.2): GJV44_RS03230 (WP_226806321.1, 317 aa)
  D-sedoheptulose 7-phosphate + D-glyceraldehyde 3-phosphate = D-erythrose 4-phosphate + beta-D-fructose 6-phosphate
Not found in this genome: Gnd (COG0362), RpiB (COG0698)
